MapMan bin: Cell cycle organisation > cell cycle control > regulation > regulatory kinase (WEE1)
Species: Actinidia chinensis
Database: MapMan bin assignment (PLAZA 5.0)
Identifier: 13.1.2.4
Parent bin: Cell cycle organisation > cell cycle control > regulation

Genes assigned to this bin (1):
- Actinidia24840
